Organism: Sorghum bicolor

Inferred computationally, by protein orthology, from the curated rice pathway; names of forms and residue numbers follow that pathway's proteins.

Steps (the source gives no order):

(1) MSP1-TPD1A complex formation
Inputs: LOC8059357 + LOC110429628
Outputs: MSP1-TPD1A receptor complex
Compartment: plasma membrane
Where:
  MSP1-TPD1A receptor complex = complex of LOC8059357, LOC110429628

(2) TDR1-TIP2 complex formation
Inputs: LOC8068250 + LOC8078153
Outputs: TDR-TIP2 complex
Compartment: nucleoplasm
Where:
  TDR-TIP2 complex = complex of LOC8068250, LOC8078153

(3) Localization of CP1
Outputs: LOC8082585
Compartment: extracellular region

(4) Localization of DEX1
Outputs: LOC8079704
Compartment: endoplasmic reticulum membrane

(5) Localization of DPW
Outputs: LOC8082134
Compartment: plastid

(6) Localization of RAFTIN
Outputs: LOC8067021
Compartment: COPII-coated ER to Golgi transport vesicle

Participating genes (8): LOC110429628, LOC8059357, LOC8067021, LOC8068250, LOC8078153, LOC8079704, LOC8082134, LOC8082585

Pathway: Anther and pollen development
Plant Reactome R-SBI-8986768; GO: anther development (GO:0048653)

Parent pathway: Reproductive structure development